Minicystis-rosea (paromita98/RECONSTRUCTION-OF-GENOME-SCALE-METABOLIC-MODEL): 5-aminoimidazole ribonucleotide biosynthesis I
Organism: Minicystis rosea
5 reactions and 5 genes.

- H2O + L-Glutamine + PRPP → H+ + L-Glutamate + PPi + 5-Phosphoribosylamine in the cytosol. 5-phosphoribosylamine:diphosphate phospho-alpha-D-ribosyltransferase (glutamate-amidating) (EC 2.4.2.14), encoded by NZ_CP016211_1_5911131_5909758.
- ATP + Glycine + 5-Phosphoribosylamine → H+ + ADP + Phosphate + GAR in the cytosol. 5-Phospho-D-ribosylamine:glycine ligase (ADP-forming) (EC 6.3.4.13, 6.3.1.3), encoded by NZ_CP016211_1_11457288_11458568.
- 10-Formyltetrahydrofolate + GAR ⇌ H+ + Tetrahydrofolate + N-Formyl-GAR in the cytosol. 10-Formyltetrahydrofolate:5'-phosphoribosylglycinamide formyltransferase (EC 2.1.2.2), no gene assigned.
- H2O + ATP + L-Glutamine + N-Formyl-GAR → H+ + ADP + Phosphate + L-Glutamate + 5'-Phosphoribosylformylglycinamidine in the cytosol. 5'-Phosphoribosylformylglycinamide:L-glutamine amido-ligase (ADP-forming) (EC 6.3.5.3), encoded by NZ_CP016211_1_8686688_8684454 and NZ_CP016211_1_9526792_9526124.
- ATP + 5'-Phosphoribosylformylglycinamidine → H+ + ADP + Phosphate + AIR in the cytosol. 2-(Formamido)-N1-(5-phosphoribosyl)acetamidine cyclo-ligase (ADP-forming) (EC 6.3.3.1), encoded by NZ_CP016211_1_10168488_10167487.

Genes: NZ_CP016211_1_5911131_5909758, NZ_CP016211_1_11457288_11458568, NZ_CP016211_1_10168488_10167487, NZ_CP016211_1_8686688_8684454, NZ_CP016211_1_9526792_9526124